AMP biosynthesis via salvage pathway in Bernardetia litoralis DSM 6794

Class: Purine metabolism. Proteins placed by automatic annotation (unreviewed entries).

Sub-pathway: AMP from ADP
Step 1 of 1: adenylate kinase (EC 2.7.4.3). Genes: adk (Fleli_2438, I4ALG9)
  AMP + ATP = 2 ADP [RHEA:12973]
